# RNA biosynthesis > transcriptional regulation > C2C2 transcription factor superfamily > transcription factor (DOF)

Organism: Spirodela polyrhiza
Source: MapMan bin assignment (MapMan store resource 545)

Genes assigned to this bin (26):
spipo0g0052100, spipo0g0121500, spipo0g0125200, spipo0g0126300, spipo0g0180300, spipo11g0051800, spipo14g0014400, spipo14g0014500, spipo14g0014600, spipo14g0034500, spipo16g0008400, spipo1g0039700, spipo1g0100900, spipo20g0036000, spipo21g0029600, spipo23g0020300, spipo24g0021600, spipo29g0009400, spipo29g0023800, spipo2g0118200, spipo2g0119700, spipo2g0124500, spipo3g0014300, spipo6g0056200, spipo7g0022000,
spipo9g0038800

Identifier: 15.5.1.5
Parent bin: RNA biosynthesis > transcriptional regulation > C2C2 transcription factor superfamily
